Organism: Actinopolyspora alba. Proteins placed by automatic annotation (unreviewed entries).

Other members. Genes: SAMN04487819_11270 (A0A1I2A233), SAMN04487819_11248 (A0A1I2A3M5)

Pathway: phytoene biosynthesis (carotenoid biosynthesis) in Actinopolyspora alba.
